# Glycerophospholipid metabolism - Capsella rubella (pink shepherd's-purse)
KEGG pathway crb00564
Organism: Capsella rubella (pink shepherd's-purse) (Eukaryotes > Plants > Eudicots > Mustard family)
Genes are placed on KEGG's reference pathway by orthology. The organism may not use every step.
Class: Metabolism > Lipid metabolism

Phosphatidylethanolamine (PE) biosynthesis, ethanolamine => PE (module M00092, complete in this genome)
Step 1: Ethanolamine => Ethanolamine phosphate. ATP + Ethanolamine <=> ADP + Ethanolamine phosphate (R01468, EC 2.7.1.82). Catalysed by ethanolamine kinase: 17890333; choline/ethanolamine kinase: 17882310, 17894026, 17894315, 17899152.
Step 2: Ethanolamine phosphate => CDP-ethanolamine. CTP + Ethanolamine phosphate <=> Diphosphate + CDP-ethanolamine (R02038, EC 2.7.7.14). Catalysed by ethanolamine-phosphate cytidylyltransferase: 17888511.
Step 3: CDP-ethanolamine => Phosphatidylethanolamine. CDP-ethanolamine + 1,2-Diacyl-sn-glycerol <=> CMP + Phosphatidylethanolamine (R02057, EC 2.7.8.1). Catalysed by ethanolaminephosphotransferase: 17885380, 17899158.

Phosphatidylcholine (PC) biosynthesis, choline => PC (module M00090, partly present)
Step 1: Choline => Choline phosphate. ATP + Choline <=> ADP + Choline phosphate (R01021, EC 2.7.1.32). Catalysed by choline/ethanolamine kinase: 17882310, 17894026, 17894315, 17899152.
Step 2: Choline phosphate => CDP-choline. CTP + Choline phosphate <=> Diphosphate + CDP-choline (R01890, EC 2.7.7.15). Catalysed by choline-phosphate cytidylyltransferase: 17879979, 17888323.
Step 3: CDP-choline => Phosphatidylcholine. Reaction R01321. No gene is listed for this step.

Phosphatidylethanolamine (PE) biosynthesis, PA => PS => PE (module M00093, partly present)
Step 1: Phosphatidate => CDP-diacylglycerol. CTP + Phosphatidate <=> Diphosphate + CDP-diacylglycerol (R01799, EC 2.7.7.41). Catalysed by phosphatidate cytidylyltransferase: 17879426, 17880565, 17886311, 17890422, 17896453.
Step 2: CDP-diacylglycerol => Phosphatidylserine. Reaction R01800. No gene is listed for this step.
Step 3: Phosphatidylserine => Phosphatidylethanolamine. Phosphatidylserine <=> Phosphatidylethanolamine + CO2 (R02055, EC 4.1.1.65). Catalysed by phosphatidylserine decarboxylase: 17874758, 17879122, 17879145.

Further reactions
Phosphatidyl-N-methylethanolamine => Phosphatidyl-N-dimethylethanolamine. S-Adenosyl-L-methionine + Phosphatidyl-N-methylethanolamine <=> S-Adenosyl-L-homocysteine + Phosphatidyl-N-dimethylethanolamine (R03424, EC 2.1.1.71). Catalysed by phosphatidyl-N-methylethanolamine N-methyltransferase: 17894426.
Phosphatidyl-N-dimethylethanolamine => Phosphatidylcholine. S-Adenosyl-L-methionine + Phosphatidyl-N-dimethylethanolamine <=> S-Adenosyl-L-homocysteine + Phosphatidylcholine (R01320, EC 2.1.1.71). Catalysed by phosphatidyl-N-methylethanolamine N-methyltransferase: 17894426.
Phosphatidylcholine => Phosphatidate. Phosphatidylcholine + H2O <=> Phosphatidate + Choline (R01310, EC 3.1.4.4). Catalysed by phospholipase D1/2: 17880551, 17883029, 17884420, 17890254, 17891175, 17891999, 17892276, 17896648, 17899184.
Phosphatidate => 1,2-Diacyl-sn-glycerol. Phosphatidate + H2O <=> 1,2-Diacyl-sn-glycerol + Orthophosphate (R02239, EC 3.1.3.4). Catalysed by phosphatidate phosphatase LPIN: 17877021, 17893415; diacylglycerol diphosphate phosphatase / phosphatidate phosphatase: 17885096, 17891710, 17892919, 17900131.
1,2-Diacyl-sn-glycerol => Phosphatidate. ATP + 1,2-Diacyl-sn-glycerol <=> ADP + Phosphatidate (R02240, EC 2.7.1.107). Catalysed by diacylglycerol kinase (ATP): 17876075, 17877182, 17878158, 17880666, 17883260, 17892249, 17893203.
Phosphatidylcholine => Choline phosphate + 1,2-Diacyl-sn-glycerol. Phosphatidylcholine + H2O <=> 1,2-Diacyl-sn-glycerol + Choline phosphate (R01312, EC 3.1.4.3). Catalysed by phospholipase C: 17884902, 17888378, 17893062, 17893396, 17899115.
Phosphatidylcholine => 1-Acyl-sn-glycero-3-phosphocholine. Phosphatidylcholine + H2O <=> 1-Acyl-sn-glycero-3-phosphocholine + Fatty acid (R01315, EC 3.1.1.4). Catalysed by secretory phospholipase A2: 17892770; TAG lipase / steryl ester hydrolase / phospholipase A2 / LPA acyltransferase: 17882739, 17886173.
1-Acyl-sn-glycero-3-phosphocholine => Phosphatidylcholine. Acyl-CoA + 1-Acyl-sn-glycero-3-phosphocholine <=> CoA + Phosphatidylcholine (R01318, EC 2.3.1.23). Catalysed by lysophosphatidylcholine acyltransferase / lyso-PAF acetyltransferase: 17887590, 17895334; lysophospholipid acyltransferase: 17894413, 17898700.
Phosphatidylcholine => 2-Acyl-sn-glycero-3-phosphocholine. Phosphatidylcholine + H2O <=> 2-Acyl-sn-glycero-3-phosphocholine + Fatty acid (R01316, EC 3.1.1.32). Catalysed by phospholipase A1: 17888304; phospholipase A1: 17879888, 17891537.
sn-Glycero-3-phosphocholine => sn-Glycerol 3-phosphate + Choline. sn-Glycero-3-phosphocholine + H2O <=> Choline + sn-Glycerol 3-phosphate (R01030, EC 3.1.4.46). Catalysed by glycerophosphoryl diester phosphodiesterase: 17882320, 17894784; glycerophosphodiester phosphodiesterase: 17875210, 17878788, 17893337.
sn-Glycerol 3-phosphate <=> Glycerone phosphate. sn-Glycerol 3-phosphate + NAD+ <=> Glycerone phosphate + NADH + H+ (R00842, EC 1.1.1.8). Catalysed by glycerol-3-phosphate dehydrogenase (NAD+): 17879182, 17889816, 17890309, 17892013.
1-Acyl-sn-glycerol 3-phosphate => Phosphatidate. Phosphatidate + CoA <=> 1-Acyl-sn-glycerol 3-phosphate + Acyl-CoA (R02241, EC 2.3.1.51). Catalysed by 1-acyl-sn-glycerol-3-phosphate acyltransferase: 17877974; lysocardiolipin and lysophospholipid acyltransferase: 17893787, 17894190; lysophospholipid acyltransferase: 17894413, 17898700; lysophosphatidic acid acyltransferase / lysophosphatidylinositol acyltransferase: 17885967, 17898616; TAG lipase / steryl ester hydrolase / phospholipase A2 / LPA acyltransferase: 17882739, 17886173.
sn-Glycerol 3-phosphate <=> Glycerone phosphate. sn-Glycerol 3-phosphate + FAD <=> Glycerone phosphate + FADH2 (R00848, EC 1.1.5.3). Catalysed by glycerol-3-phosphate dehydrogenase: 17892939.
sn-Glycerol 3-phosphate => 1-Acyl-sn-glycerol 3-phosphate. sn-Glycerol 3-phosphate + Acyl-CoA <=> 1-Acyl-sn-glycerol 3-phosphate + CoA (R00851, EC 2.3.1.15). Catalysed by glycerol-3-phosphate O-acyltransferase: 17900026; glycerol-3-phosphate O-acyltransferase 3/4: 17876348; glycerol-3-phosphate acyltransferase: 17881073, 17881583, 17882670, 17888745, 17892656, 17893886, 17897851, 17898994, 17899022.
CDP-glycerol => sn-Glycerol 3-phosphate. CDP-glycerol + H2O <=> CMP + sn-Glycerol 3-phosphate (R00855, EC 3.6.1.16). Catalysed by manganese-dependent ADP-ribose/CDP-alcohol diphosphatase: 17878964.
Acyl-CoA + sn-Glycerol 3-phosphate => 2-Acyl-sn-glycerol 3-phosphate. sn-Glycerol 3-phosphate + Acyl-CoA <=> 2-Acyl-sn-glycerol 3-phosphate + CoA (R06872, EC 2.3.1.198). Catalysed by glycerol-3-phosphate acyltransferase: 17881073, 17881583, 17882670, 17888745, 17892656, 17893886, 17897851, 17898994, 17899022.
Phosphatidylserine => 2-Acyl-sn-glycero-3-phosphoserine. Phosphatidylserine + H2O <=> 2-Acyl-sn-glycero-3-phosphoserine + Fatty acid (R04034, EC 3.1.1.32). Catalysed by phospholipase A1: 17888304; phospholipase A1: 17879888, 17891537.
2-Acyl-sn-glycero-3-phosphocholine => sn-Glycero-3-phosphocholine. 2-Acyl-sn-glycero-3-phosphocholine + H2O <=> sn-Glycero-3-phosphocholine + Fatty acid (R02747, EC 3.1.1.5). Catalysed by lysophospholipase II: 111828605, 111831859, 17882903, 17893818, 17895288, 17896758, 17897326, 17897811, 17898673, 17898689.
Phosphatidylethanolamine => Phosphatidate. Phosphatidylethanolamine + H2O <=> Ethanolamine + Phosphatidate (R02051, EC 3.1.4.4). Catalysed by phospholipase D1/2: 17880551, 17883029, 17884420, 17890254, 17891175, 17891999, 17892276, 17896648, 17899184.
Phosphatidylethanolamine => Ethanolamine phosphate + 1,2-Diacyl-sn-glycerol. Phosphatidylethanolamine + H2O <=> 1,2-Diacyl-sn-glycerol + Ethanolamine phosphate (R02052, EC 3.1.4.3). Catalysed by phospholipase C: 17884902, 17888378, 17893062, 17893396, 17899115.
Ethanolamine phosphate => N-Methylethanolamine phosphate. S-Adenosyl-L-methionine + Ethanolamine phosphate <=> S-Adenosyl-L-homocysteine + N-Methylethanolamine phosphate (R02037, EC 2.1.1.103). Catalysed by phosphoethanolamine N-methyltransferase: 111828740, 17890856, 17894561, 17897253, 17897616, 17897963.
N-Methylethanolamine phosphate => Phosphodimethylethanolamine. S-Adenosyl-L-methionine + N-Methylethanolamine phosphate <=> S-Adenosyl-L-homocysteine + Phosphodimethylethanolamine (R06868, EC 2.1.1.103). Catalysed by phosphoethanolamine N-methyltransferase: 111828740, 17890856, 17894561, 17897253, 17897616, 17897963.
Phosphodimethylethanolamine => Choline phosphate. S-Adenosyl-L-methionine + Phosphodimethylethanolamine <=> S-Adenosyl-L-homocysteine + Choline phosphate (R06869, EC 2.1.1.103). Catalysed by phosphoethanolamine N-methyltransferase: 111828740, 17890856, 17894561, 17897253, 17897616, 17897963.
Phosphatidylethanolamine => 1-Acyl-sn-glycero-3-phosphoethanolamine. Phosphatidylethanolamine + H2O <=> 1-Acyl-sn-glycero-3-phosphoethanolamine + Fatty acid (R02053, EC 3.1.1.4). Catalysed by secretory phospholipase A2: 17892770; TAG lipase / steryl ester hydrolase / phospholipase A2 / LPA acyltransferase: 17882739, 17886173.
sn-Glycero-3-phosphoethanolamine => Ethanolamine + sn-Glycerol 3-phosphate. sn-Glycero-3-phosphoethanolamine + H2O <=> Ethanolamine + sn-Glycerol 3-phosphate (R01470, EC 3.1.4.46). Catalysed by glycerophosphoryl diester phosphodiesterase: 17882320, 17894784; glycerophosphodiester phosphodiesterase: 17875210, 17878788, 17893337.
1-Acyl-sn-glycero-3-phosphoethanolamine => Phosphatidylethanolamine. Phosphatidylethanolamine + CoA <=> 1-Acyl-sn-glycero-3-phosphoethanolamine + Acyl-CoA (R04480, EC 2.3.1.23). Catalysed by lysophospholipid acyltransferase: 17894413, 17898700.
Phosphatidylethanolamine => 2-Acyl-sn-glycero-3-phosphoethanolamine. Phosphatidylethanolamine + H2O <=> 2-Acyl-sn-glycero-3-phosphoethanolamine + Fatty acid (R02054, EC 3.1.1.32). Catalysed by phospholipase A1: 17888304; phospholipase A1: 17879888, 17891537.
2-Acyl-sn-glycero-3-phosphoethanolamine => sn-Glycero-3-phosphoethanolamine. 2-Acyl-sn-glycero-3-phosphoethanolamine + H2O <=> Fatty acid + sn-Glycero-3-phosphoethanolamine (R03417, EC 3.1.1.5). Catalysed by lysophospholipase II: 111828605, 111831859, 17882903, 17893818, 17895288, 17896758, 17897326, 17897811, 17898673, 17898689.
Phosphatidylethanolamine => Phosphatidylserine. Phosphatidylethanolamine + L-Serine <=> Phosphatidylserine + Ethanolamine (R07376, EC 2.7.8.29). Catalysed by phosphatidylserine synthase 2: 17897196.
CDP-diacylglycerol => Phosphatidylglycerophosphate. CDP-diacylglycerol + sn-Glycerol 3-phosphate <=> CMP + Phosphatidylglycerophosphate (R01801, EC 2.7.8.5). Catalysed by CDP-diacylglycerol---glycerol-3-phosphate 3-phosphatidyltransferase: 17886811, 17890088.
Phosphatidylglycerophosphate => Phosphatidylglycerol. Phosphatidylglycerophosphate + H2O <=> Phosphatidylglycerol + Orthophosphate (R02029, EC 3.1.3.27). Catalysed by phosphatidylglycerophosphatase: 17885450.
Phosphatidylglycerol => 1,2-Diacyl-sn-glycerol + 1,2-Diacyl-sn-glycerol. Phosphatidylglycerol + H2O <=> 1,2-Diacyl-sn-glycerol + sn-Glycerol 3-phosphate (R02027, EC 3.1.4.3). Catalysed by phospholipase C: 17884902, 17888378, 17893062, 17893396, 17899115.
CDP-diacylglycerol + Phosphatidylglycerol => Cardiolipin. Phosphatidylglycerol + CDP-diacylglycerol <=> Cardiolipin + CMP (R02030, EC 2.7.8.41). Catalysed by cardiolipin synthase (CMP-forming): 17882246.
Monolysocardiolipin => Cardiolipin. Acyl-CoA + Monolysocardiolipin <=> CoA + Cardiolipin (R09037, EC 2.3.1.-). Catalysed by monolysocardiolipin acyltransferase: 17891526, 17896143; lysocardiolipin and lysophospholipid acyltransferase: 17893787, 17894190.
CDP-diacylglycerol => 1-Phosphatidyl-D-myo-inositol. CDP-diacylglycerol + myo-Inositol <=> CMP + 1-Phosphatidyl-D-myo-inositol (R01802, EC 2.7.8.11). Catalysed by CDP-diacylglycerol--inositol 3-phosphatidyltransferase: 17878351, 17895558.
1-Acylglycerophosphoinositol => 1-Phosphatidyl-D-myo-inositol. Acyl-CoA + 1-Acylglycerophosphoinositol <=> CoA + 1-Phosphatidyl-D-myo-inositol (R09034, EC 2.3.1.-). Catalysed by lysocardiolipin and lysophospholipid acyltransferase: 17893787, 17894190; lysophospholipid acyltransferase: 17894413, 17898700; lysophosphatidic acid acyltransferase / lysophosphatidylinositol acyltransferase: 17885967, 17898616.
1-Acyl-sn-glycero-3-phosphoserine => Phosphatidylserine. Acyl-CoA + 1-Acyl-sn-glycero-3-phosphoserine <=> CoA + Phosphatidylserine (R09035, EC 2.3.1.-). Catalysed by lysophospholipid acyltransferase: 17894413, 17898700.
1-Acyl-sn-glycero-3-phosphoglycerol => Phosphatidylglycerol. Acyl-CoA + 1-Acyl-sn-glycero-3-phosphoglycerol <=> CoA + Phosphatidylglycerol (R09036, EC 2.3.1.-). Catalysed by lysophosphatidylcholine acyltransferase / lyso-PAF acetyltransferase: 17887590, 17895334; lysocardiolipin and lysophospholipid acyltransferase: 17893787, 17894190; lysophospholipid acyltransferase: 17894413, 17898700.
L-Serine => Ethanolamine. L-Serine <=> Ethanolamine + CO2 (R12757, EC 4.1.1.-). Catalysed by serine decarboxylase: 17897012.

Compounds on the reference map, across all species
Acyl-CoA; L-Serine; Acetaldehyde; sn-Glycerol 3-phosphate; Glycerone phosphate; Choline; Phosphatidylcholine; Ethanolamine; CDP-diacylglycerol; CDP-choline; Phosphatidylglycerol; Ethanolamine phosphate; Phosphatidylethanolamine; Phosphatidate; CDP-glycerol; CDP-ethanolamine; Choline phosphate; sn-Glycerol 1-phosphate; 1,2-Diacyl-sn-glycerol; sn-Glycero-3-phosphocholine; 1-Acyl-sn-glycerol 3-phosphate; 1-Phosphatidyl-D-myo-inositol; N-Methylethanolamine phosphate; sn-Glycero-3-phosphoethanolamine; Phosphatidyl-N-methylethanolamine; Acetylcholine; Phosphatidylserine; Acylglycerone phosphate; 1-Acylglycerophosphoinositol; L-Serine-phosphoethanolamine; Phosphatidylglycerophosphate; 2-Acyl-sn-glycerol 3-phosphate; 1-Acyl-sn-glycero-3-phosphocholine; 2-Acyl-sn-glycero-3-phosphocholine; Phosphatidyl-N-dimethylethanolamine; 1-Acyl-sn-glycero-3-phosphoethanolamine; 3-(O-Geranylgeranyl)-sn-glycerol 1-phosphate; 2,3-Bis-(O-geranylgeranyl)-sn-glycerol 1-phosphate; 2-Acyl-sn-glycero-3-phosphoethanolamine; 2-Acyl-sn-glycero-3-phosphoserine; Aminoacyl-phosphatidylglycerol; Cardiolipin; Triethanolamine; Diethanolamine; Phosphodimethylethanolamine; CDP-2,3-bis-(O-geranylgeranyl)-sn-glycerol; 1-Acyl-sn-glycero-3-phosphoserine; 1-Acyl-sn-glycero-3-phosphoglycerol; Monolysocardiolipin; Diacylglycerylhomoserine; Diacylglyceryl-N,N,N-trimethylhomoserine; 2,3-Bis-(O-geranylgeranyl)-sn-glycero-1-phospho-L-serine; 2,3-Bis-(O-phytanyl)-sn-glycerol 1-phosphate; Heptaprenylglyceryl phosphate; Heptaprenylglycerol; Diacetylheptaprenylglycerol

Modules complete in this genome
Phosphatidylethanolamine (PE) biosynthesis, ethanolamine => PE (M00092)

Related pathways
Glycolysis / Gluconeogenesis; Glycine, serine and threonine metabolism; Glycerolipid metabolism; Inositol phosphate metabolism; Glycosylphosphatidylinositol (GPI)-anchor biosynthesis; Ether lipid metabolism; Pyruvate metabolism
